# Monobactam biosynthesis - Planctomyces sp. SH-PL62
KEGG pathway plh00261
Organism: Planctomyces sp. SH-PL62 (Prokaryotes > Bacteria > Planctomycetota > Planctomyces)
Derived from the reference map by orthology, which does not show that the pathway is active here.
Class: Metabolism > Biosynthesis of other secondary metabolites

Monobactams are beta-lactam antibiotics containing a monocyclic beta-lactam nucleus, which is structurally different from penicillin and cephalosporin core structures with another fused ring. This diagram shows biosynthesis of nocardicin A, a naturally occurring monobactam, via the pentapeptide formed by condensation of L-4-hydroxyphenylglycine (L-pHPG), L-arginine and L-serine. Other naturally occurring monobactams are also shown but the biosynthetic pathway is not yet fully characterized. Sulfazecin and other 3-aminomonobactamic acid derivatives are derived from serine or threonine, and tabtoxinine-beta-lactam is a phytotoxin. Aztreonam, a synthetic monobactam originally isolated as SQ 26,180 from Chromobacterium violaceum, is the first clinically used monobactam.

Reactions:
L-Aspartate => 4-Phospho-L-aspartate. ATP + L-Aspartate <=> ADP + 4-Phospho-L-aspartate (R00480, EC 2.7.2.4). Catalysed by aspartate kinase: lysC (VT85_00295).
Sulfate => Adenylyl sulfate. ATP + Sulfate <=> Diphosphate + Adenylyl sulfate (R00529, EC 2.7.7.4). Catalysed by bifunctional enzyme CysN/CysC: cysNC (VT85_20360); sulfate adenylyltransferase subunit 2: cysD (VT85_20365); sulfate adenylyltransferase: sat_cysC (VT85_19730).
Pyruvate + L-Aspartate 4-semialdehyde => (2S,4S)-4-Hydroxy-2,3,4,5-tetrahydrodipicolinate. L-Aspartate 4-semialdehyde + Pyruvate <=> (2S,4S)-4-Hydroxy-2,3,4,5-tetrahydrodipicolinate + H2O (R10147, EC 4.3.3.7). Catalysed by 4-hydroxy-tetrahydrodipicolinate synthase: dapA_2 (VT85_20135).
(2S,4S)-4-Hydroxy-2,3,4,5-tetrahydrodipicolinate => 2,3,4,5-Tetrahydrodipicolinate. 2,3,4,5-Tetrahydrodipicolinate + NAD+ + H2O <=> (2S,4S)-4-Hydroxy-2,3,4,5-tetrahydrodipicolinate + NADH + H+ (R04198, EC 1.17.1.8). Catalysed by 4-hydroxy-tetrahydrodipicolinate reductase: dapB (VT85_14765).
(2S,4S)-4-Hydroxy-2,3,4,5-tetrahydrodipicolinate => 2,3,4,5-Tetrahydrodipicolinate. 2,3,4,5-Tetrahydrodipicolinate + NADP+ + H2O <=> (2S,4S)-4-Hydroxy-2,3,4,5-tetrahydrodipicolinate + NADPH + H+ (R04199, EC 1.17.1.8). Catalysed by 4-hydroxy-tetrahydrodipicolinate reductase: dapB.

Other genes on the map:
asd (VT85_21625): Aspartate-semialdehyde dehydrogenase [K00133; EC 1.2.1.11]
